One subsystem of EMBL GEMs Pseudoduganella violaceinigra DSM 15887, a genome-scale metabolic model of Pseudoduganella violaceinigra DSM 15887: 12 reactions and 18 genes.
The model file names no subsystems; reactions are grouped by the subsystem or pathway that their identifiers have in BiGG, VMH, KEGG or MetaCyc, so a group may be only a fragment of its pathway.

1. Alanyl aminopeptidase (cys-gly), EC 3.4.13.18
   Cys-Gly + H2O => L-Cysteine + Glycine  (cytosol)
   Genes: WP_028100323.1 or WP_028101477.1 or WP_028104728.1 or WP_035375070.1

2. Cysteine Desulfhydrase, EC 4.4.1.8
   L-Cysteine + H2O => Hydrogen sulfide + Ammonium + Pyruvate  (cytosol)
   Genes: WP_028102496.1

3. Cysteine synthase, EC 2.5.1.65
   O-Acetyl-L-serine + Hydrogen sulfide => Acetate + L-Cysteine + H+  (cytosol)
   Genes: WP_028100425.1 or WP_028102560.1

4. Cysteine desulfurase
   L-Cysteine => L-Alanine + Sulfur  (cytosol)
   Genes: WP_035375070.1

5. Sulfate adenyltransferase, EC 2.7.7.4
   ATP + GTP + H2O + Sulfate => Adenosine 5'-phosphosulfate + GDP + Phosphate + Diphosphate  (cytosol)
   Genes: WP_028100673.1 or (WP_028100316.1 and WP_028100317.1)

6. Adenylyl-sulfate kinase, EC 2.7.1.25
   Adenosine 5'-phosphosulfate + ATP => ADP + H+ + 3'-Phosphoadenylyl sulfate  (cytosol)
   Genes: WP_028100381.1 or WP_083941098.1 or (WP_028100316.1 and WP_028100317.1)

7. Phosphoadenylyl-sulfate reductase (thioredoxin), EC 1.8.4.8
   3'-Phosphoadenylyl sulfate + Reduced thioredoxin => 2 H+ + Adenosine 3',5'-bisphosphate + Sulfite + Oxidized thioredoxin  (cytosol)
   Genes: WP_028101994.1

8. 3',5'-bisphosphate nucleotidase, EC 3.1.3.7
   H2O + Adenosine 3',5'-bisphosphate => AMP + Phosphate  (cytosol)

9. Phosphoadenylyl-sulfate reductase (glutaredoxin), EC 1.8.4.8
   Glutaredoxin (reduced) + 3'-Phosphoadenylyl sulfate => Glutaredoxin (oxidized) + 2 H+ + Adenosine 3',5'-bisphosphate + Sulfite  (cytosol)
   Genes: WP_028103160.1 or WP_028103513.1

10. Serine O-acetyltransferase, EC 2.3.1.30
   Acetyl-CoA + L-Serine <=> O-Acetyl-L-serine + CoA  (cytosol)
   Genes: WP_028101091.1 or WP_028103719.1

11. O-acetyl-L-serine sulfhydrylase, EC 2.5.1.47
   O-Acetyl-L-serine + Thiosulfate => Acetate + S-Sulfo-L-cysteine  (cytosol)
   Genes: WP_028104778.1

12. S-sulfo-L-cysteine sulfite lyase
   2 Reduced glutathione + S-Sulfo-L-cysteine => L-Cysteine + Oxidized glutathione + H+ + Sulfite  (cytosol)

Genes: WP_028100381.1, WP_083941098.1, WP_028100316.1, WP_028100317.1, WP_028100323.1, WP_028101477.1, WP_028104728.1, WP_035375070.1, WP_028102496.1, WP_028100425.1, WP_028102560.1, WP_028101994.1, WP_028103160.1, WP_028103513.1, WP_028100673.1, WP_028101091.1, WP_028103719.1, WP_028104778.1

Subsystem: Cysteine Metabolism